Staphylococcus pseudintermedius HSP283
======================================

Carbohydrate-active enzymes of this genome, by CAZy family (locus or protein name [GenBank protein]).
Taxonomy ID: 283734
Lineage: cellular organisms; Bacteria; Bacillati; Bacillota; Bacilli; Caryophanales; Staphylococcaceae; Staphylococcus; Staphylococcus intermedius group
Glycoside Hydrolases (GH) in 17 proteins; GlycosylTransferases (GT) in 23 proteins; Carbohydrate Esterases (CE) in 2 proteins; Carbohydrate-Binding Modules (CBM) in 3 proteins

GH1
  K9F13_03015 (LacG) [UAS59873.1]
  K9F13_00345 [UAS59365.1]
GH2
  K9F13_01210 [UAS59528.1]
GH4
  K9F13_11920 [UAS59220.1]
GH13
  K9F13_00525 [UAS60423.1]
  K9F13_11600 (TreC) [UAS59169.1]
GH20
  K9F13_00750 [UAS59440.1]
GH32
  K9F13_03800 [UAS60003.1]
GH33
  K9F13_09090 [UAS60477.1]
GH35
  K9F13_00645 [UAS59419.1]
GH73
  K9F13_08865 [UAS58688.1]
  K9F13_02530 [UAS59778.1]
  K9F13_01460 [UAS59574.1]
  K9F13_04765 [UAS60443.1]
  K9F13_05295 [UAS60250.1]
GH101
  K9F13_00620 [UAS59414.1]
GHnc
  K9F13_01710 [UAS59620.1]
GT2
  K9F13_00770 (PgaC) [UAS59444.1]
  K9F13_10000 [UAS58893.1]
  K9F13_01505 [UAS60427.1]
  K9F13_08830 [UAS58682.1]
  K9F13_10065 [UAS58906.1]
  K9F13_01510 [UAS59583.1]
GT4
  K9F13_08815 [UAS58679.1]
  K9F13_00970 (GtfA) [UAS59480.1]
  K9F13_01525 [UAS59586.1]
  K9F13_01515 [UAS59584.1]
  K9F13_06825 (BshA) [UAS58315.1]
  K9F13_02205 [UAS59715.1]
  K9F13_08800 [UAS58676.1]
  K9F13_01185 [UAS59523.1]
  K9F13_10110 [UAS58913.1]
GT8
  K9F13_00975 (GtfB) [UAS59481.1]
GT26
  K9F13_10420 [UAS58973.1]
GT28
  K9F13_09045 [UAS58717.1]
GT51
  K9F13_04190 (SgtB) [UAS60077.1]
  K9F13_06865 [UAS58323.1]
  K9F13_05495 [UAS60287.1]
GT119
  K9F13_03570 [UAS59967.1]
  K9F13_08500 [UAS58617.1]
CE4
  K9F13_00760 (IcaB) [UAS59442.1]
CE9
  K9F13_00670 (NagA) [UAS59424.1]
CBM50
  K9F13_06725 (EbpS) [UAS58297.1]
CBM50+CBM50
  K9F13_10270 [UAS58943.1]
CBM50+CBM50+CBM50
  K9F13_11800 [UAS59201.1]